L-histidine biosynthesis in Bacteroides xylanisolvens

Class: Amino-acid biosynthesis. Proteins placed by automatic annotation (unreviewed entries).

Sub-pathway: L-histidine from 5-phospho-alpha-D-ribose 1-diphosphate
Step 1 of 9: ATP phosphoribosyltransferase (EC 2.4.2.17). Genes: hisG (GA574_15215, A0A1Y4VS96)
  1-(5-phospho-beta-D-ribosyl)-ATP + diphosphate = 5-phospho-alpha-D-ribose 1-diphosphate + ATP [RHEA:18473]
Step 3 of 9: phosphoribosyl-AMP cyclohydrolase (EC 3.5.4.19); phosphoribosyl-ATP diphosphatase (EC 3.6.1.31). Genes: hisI (GA574_26490, A0A1Y4V647)
  1-(5-phospho-beta-D-ribosyl)-5'-AMP + H2O = 1-(5-phospho-beta-D-ribosyl)-5-[(5-phospho-beta-D-ribosylamino)methylideneamino]imidazole-4-carboxamide [RHEA:20049]
  1-(5-phospho-beta-D-ribosyl)-ATP + H2O = 1-(5-phospho-beta-D-ribosyl)-5'-AMP + diphosphate + H(+) [RHEA:22828]
Step 4 of 9: 1-(5-phosphoribosyl)-5-[(5-phosphoribosylamino)methylideneamino]imidazole-4-carboxamide isomerase (EC 5.3.1.16). Genes: hisA (GA574_26500, A0A3E4N7M3)
  1-(5-phospho-beta-D-ribosyl)-5-[(5-phospho-beta-D-ribosylamino)methylideneamino]imidazole-4-carboxamide = 5-[(5-phospho-1-deoxy-D-ribulos-1-ylimino)methylamino]-1-(5-phospho-beta-D-ribosyl)imidazole-4-carboxamide [RHEA:15469]
Step 5 of 9: imidazole glycerol-phosphate synthase (EC 4.3.2.10). Genes: hisF (GA574_26495, A0A1Y4V8N0)
  5-[(5-phospho-1-deoxy-D-ribulos-1-ylimino)methylamino]-1-(5-phospho-beta-D-ribosyl)imidazole-4-carboxamide + L-glutamine = D-erythro-1-(imidazol-4-yl)glycerol 3-phosphate + 5-amino-1-(5-phospho-beta-D-ribosyl)imidazole-4-carboxamide + L-glutamate + H(+) [RHEA:24793]
Step 5 of 9: imidazole glycerol-phosphate synthase (EC 4.3.2.10); glutaminase (EC 3.5.1.2). Genes: hisH (GA574_26505, A0A1Y4VDV9)
  5-[(5-phospho-1-deoxy-D-ribulos-1-ylimino)methylamino]-1-(5-phospho-beta-D-ribosyl)imidazole-4-carboxamide + L-glutamine = D-erythro-1-(imidazol-4-yl)glycerol 3-phosphate + 5-amino-1-(5-phospho-beta-D-ribosyl)imidazole-4-carboxamide + L-glutamate + H(+) [RHEA:24793]
  L-glutamine + H2O = L-glutamate + NH4(+) [RHEA:15889]
Step 6 of 9: imidazoleglycerol-phosphate dehydratase (EC 4.2.1.19); histidinol-phosphatase (EC 3.1.3.15). Genes: hisB (GA574_15230, A0A1H4CK34)
  D-erythro-1-(imidazol-4-yl)glycerol 3-phosphate = 3-(imidazol-4-yl)-2-oxopropyl phosphate + H2O [RHEA:11040]
  L-histidinol phosphate + H2O = L-histidinol + phosphate [RHEA:14465]
Step 7 of 9: histidinol-phosphate transaminase (EC 2.6.1.9). Genes: hisC (GA574_15225, A0A174HVT2)
  L-histidinol phosphate + 2-oxoglutarate = 3-(imidazol-4-yl)-2-oxopropyl phosphate + L-glutamate [RHEA:23744]
Step 8 of 9: histidinol-phosphatase (EC 3.1.3.15). Genes: GA574_27710 (A0A1H4GYX7), GA574_01585 (A0A7J5P817)
  L-histidinol phosphate + H2O = L-histidinol + phosphate [RHEA:14465]
Step 9 of 9: histidinol dehydrogenase (EC 1.1.1.23). Genes: hisD (GA574_15220, A0A1Y4VS37)
  L-histidinol + 2 NAD(+) + H2O = L-histidine + 2 NADH + 3 H(+) [RHEA:20641]
